UDP-alpha-D-glucuronate biosynthesis in Megafenestra aurita

Class: Nucleotide-sugar biosynthesis. Proteins placed by automatic annotation (unreviewed entries).

Sub-pathway: UDP-alpha-D-glucuronate from UDP-alpha-D-glucose
Step 1 of 1: UDP-glucose 6-dehydrogenase (EC 1.1.1.22). Genes: EOG090X03RJ (A0A4Y7NHC3)
  UDP-alpha-D-glucose + 2 NAD(+) + H2O = UDP-alpha-D-glucuronate + 2 NADH + 3 H(+) [RHEA:23596]
